L-lysine biosynthesis via DAP pathway in Aureimonas jatrophae

Class: Amino-acid biosynthesis. Proteins placed by automatic annotation (unreviewed entries).

Sub-pathway: (S)-tetrahydrodipicolinate from L-aspartate
Step 1 of 4: aspartate kinase (EC 2.7.2.4). Genes: SAMN05192530_10515 (A0A1H0I8B5)
  L-aspartate + ATP = 4-phospho-L-aspartate + ADP [RHEA:23776]
Step 2 of 4: aspartate-semialdehyde dehydrogenase (EC 1.2.1.11). Genes: asd (SAMN05192530_108159, A0A1H0KVE9)
  L-aspartate 4-semialdehyde + phosphate + NADP(+) = 4-phospho-L-aspartate + NADPH + H(+) [RHEA:24284]
Step 3 of 4: 4-hydroxy-tetrahydrodipicolinate synthase (EC 4.3.3.7). Genes: dapA (SAMN05192530_101481, A0A1H0CVF6)
  L-aspartate 4-semialdehyde + pyruvate = (2S,4S)-4-hydroxy-2,3,4,5-tetrahydrodipicolinate + H2O + H(+) [RHEA:34171]
Step 4 of 4: 4-hydroxy-tetrahydrodipicolinate reductase (EC 1.17.1.8). Genes: dapB (SAMN05192530_101220, A0A1H0CAS0)
  (S)-2,3,4,5-tetrahydrodipicolinate + NADP(+) + H2O = (2S,4S)-4-hydroxy-2,3,4,5-tetrahydrodipicolinate + NADPH + H(+) [RHEA:35331]
  (S)-2,3,4,5-tetrahydrodipicolinate + NAD(+) + H2O = (2S,4S)-4-hydroxy-2,3,4,5-tetrahydrodipicolinate + NADH + H(+) [RHEA:35323]

Sub-pathway: LL-2,6-diaminopimelate from (S)-tetrahydrodipicolinate (succinylase route)
Step 1 of 3: 2,3,4,5-tetrahydropyridine-2,6-dicarboxylate N-succinyltransferase (EC 2.3.1.117). Genes: dapD (SAMN05192530_11819, A0A1H0N8V4)
  (S)-2,3,4,5-tetrahydrodipicolinate + succinyl-CoA + H2O = (S)-2-succinylamino-6-oxoheptanedioate + CoA [RHEA:17325]
Step 3 of 3: succinyl-diaminopimelate desuccinylase (EC 3.5.1.18). Genes: dapE (SAMN05192530_11817, A0A1H0N804)
  N-succinyl-(2S,6S)-2,6-diaminopimelate + H2O = (2S,6S)-2,6-diaminopimelate + succinate [RHEA:22608]

Sub-pathway: DL-2,6-diaminopimelate from LL-2,6-diaminopimelate
Step 1 of 1: diaminopimelate epimerase (EC 5.1.1.7). Genes: dapF (SAMN05192530_10162, A0A1H0BYY8)
  (2S,6S)-2,6-diaminopimelate = meso-2,6-diaminopimelate [RHEA:15393]

Sub-pathway: L-lysine from DL-2,6-diaminopimelate
Step 1 of 1: diaminopimelate decarboxylase (EC 4.1.1.20). Genes: lysA (SAMN05192530_10570, A0A1H0ICP0)
  meso-2,6-diaminopimelate + H(+) = L-lysine + CO2 [RHEA:15101]
